ABC transporters - Eleginops maclovinus (Patagonian blennie)
KEGG pathway emac02010
Organism: Eleginops maclovinus (Patagonian blennie) (Eukaryotes > Animals > Fishes > other Teleostei)
Projected from a reference pathway through KEGG orthologs, so not all of it need apply to this organism.
Class: Environmental Information Processing > Membrane transport

[Genes]
  cftr (134881129): cystic fibrosis transmembrane conductance regulator [K05031; EC 5.6.1.6]
  abcc8 (134859792): ATP-binding cassette subfamily C (CFTR/MRP) member 8 [K05032]
  abcc9 (134879275): LOW QUALITY PROTEIN: ATP-binding cassette sub-family C member 9 [K05033]
  abca7 (134870208): phospholipid-transporting ATPase ABCA1 isoform X1 [K05641]
  134875880: phospholipid-transporting ATPase ABCA1-like isoform X1 [K05641]
  abca2 (134873049): ATP-binding cassette, subfamily A (ABC1), member 2 [K05642]
  abca3b (134877729): ATP-binding cassette, subfamily A (ABC1), member 3 [K05643]
  134865632: ATP-binding cassette, subfamily A (ABC1), member 4 [K05644]
  abca4a (134884111): ATP-binding cassette, subfamily A (ABC1), member 4 [K05644]
  abca12 (134867611): ATP-binding cassette, subfamily A (ABC1), member 12 [K05646]
  abca5 (134870811): ATP-binding cassette, subfamily A (ABC1), member 5 [K05648]
  tap1 (134861502): antigen peptide transporter 1 [K05653; EC 7.4.2.14]
  tap2t (134870617): antigen peptide transporter 2 [K05654; EC 7.4.2.14]
  tap2a (134875348): antigen peptide transporter 2a [K05654; EC 7.4.2.14]
  abcb8 (134865394): ATP-binding cassette, subfamily B (MDR/TAP), member 8 [K05655]
  abcb9 (134873462): ATP-binding cassette sub-family B member 9 isoform X1 [K05656]
  abcb10 (134863338): ATP-binding cassette, subfamily B (MDR/TAP), member 10 [K05657]
  abcb4 (134861991): ATP-binding cassette, sub-family B (MDR\/TAP), member 4 [K05658; EC 7.6.2.2]
  abcb6a (134861093): ATP-binding cassette, subfamily B (MDR/TAP), member 6 [K05661]
  abcb6b (134867825): ATP-binding cassette, subfamily B (MDR/TAP), member 6 [K05661]
  abcb7 (134860272): ATP-binding cassette, subfamily B (MDR/TAP), member 7 [K05662]
  abcb11b (134860888): bile salt export pump isoform X1 [K05664]
  abcb11a (134867433): bile salt export pump [K05664]
  abcc6a (134864741): multidrug resistance-associated protein 1 isoform X1 [K05665; EC 7.6.2.3]
  abcc1 (134877494): multidrug resistance-associated protein 1 isoform X1 [K05665; EC 7.6.2.3]
  134878116: multidrug resistance-associated protein 1-like [K05665; EC 7.6.2.3]
  abcc2 (134858995): ATP-binding cassette, subfamily C (CFTR/MRP), member 2 [K05666]
  abcc3 (134870552): ATP-binding cassette, subfamily C (CFTR/MRP), member 3 [K05667]
  wu:fb13g09 (134859782): ATP-binding cassette, subfamily C (CFTR/MRP), member 5 [K05668]
  abcc12 (134863567): ATP-binding cassette, subfamily C (CFTR/MRP), member 12 [K05672]
  sox21b (134867141): transcription factor Sox-21-B isoform X1 [K05673]
  abcc10 (134865092): ATP-binding cassette, subfamily C (CFTR/MRP), member 10 [K05674]
  abcd1 (134863372): LOW QUALITY PROTEIN: ATP-binding cassette sub-family D member 1 [K05675; EC 7.6.2.4]
  134879076: ATP-binding cassette sub-family D member 2-like [K05676; EC 7.6.2.4]
  abcd3a (134883822): LOW QUALITY PROTEIN: ATP-binding cassette sub-family D member 3a [K05677; EC 7.6.2.4]
  abcd4 (134877138): LOW QUALITY PROTEIN: ATP-binding cassette sub-family D member 4 [K05678; EC 7.6.2.8]
  abcg1 (134879913): ATP-binding cassette, subfamily G (WHITE), member 1 [K05679]
  abcg4a (134871670): ATP-binding cassette, subfamily G (WHITE), member 4 [K05680]
  134880438: ATP-binding cassette, subfamily G (WHITE), member 4 [K05680]
  abcg2b (134864014): broad substrate specificity ATP-binding cassette transporter ABCG2b isoform X1 [K05681]
  abcg2d (134864874): broad substrate specificity ATP-binding cassette transporter ABCG2d [K05681]
  abcg2a (134876167): broad substrate specificity ATP-binding cassette transporter ABCG2 [K05681]
